Carbohydrate-active enzymes of one genome, by CAZy family (locus or protein name [GenBank protein]).
Glycoside Hydrolases (GH) in 6 proteins; GlycosylTransferases (GT) in 8 proteins; Carbohydrate Esterases (CE) in 1 proteins

GH24
  RL73_03905 [AMC12835.1]
  RL73_02700 [AMC12668.1]
GH25
  RL73_05980 [AMC13132.1]
GH103
  RL73_05325 [AMC13041.1]
GT4
  RL73_00825 [AMC13292.1]
GT19
  RL73_00440 [AMC12349.1]
GT25
  RL73_03145 [AMC12725.1]
GT28
  RL73_03635 [AMC12796.1]
GT30
  RL73_01330 [AMC13307.1]
GT51
  RL73_00545 [AMC12361.1]
GT84+GH189+GH94
  RL73_00285 [AMC12322.1]
GT119
  RL73_03640 [AMC12797.1]
CE4
  RL73_06220 [AMC13171.1]

The entry described above is Liberibacter crescens BT-0.